Efferocytosis - Gossypium raimondii
KEGG pathway gra04148
Organism: Gossypium raimondii (Eukaryotes > Plants > Eudicots > Mallow family)
The steps and any description are KEGG's general ones. This genome's genes are matched to them by orthology.
Class: Cellular Processes > Transport and catabolism

Interactions and regulation (reference wiring, genes placed by orthology)
  Key: -> activation, -| inhibition, => induced expression, =| repressed expression, --- binding, -+- dissociation, ..> indirect effect, -/- lost interaction, ... state change.
  105785566 [DRS2] group (105785566 [DRS2], 105796275 [DRS2], 105766133 [DRS2], 105776323 [DRS2], 105779644 [DRS2]) --- 105772857 [TMEM30]/105770701 [TMEM30]/105773337 [TMEM30]
  105785566 [DRS2] group ... Phosphatidylserine
  105790320 [MAP2K1]/105784362 [MAP2K1] phosphorylates 105770633 [ERK]
  105770633 [ERK] => 105769355 [ATP2A] (indirect effect)
  105784750 [RAB5B] --- 105777002 [VPS3] group (105777002 [VPS3], 105763964 [VPS8], 105803422 [VPS11], 105801979 [VPS16], 105774019 [VPS18], 105780179 [VPS33A])
  S-Adenosyl-L-methionine -> 105770274 [DNMT3]
  105770274 [DNMT3] -| 105802644 [DUSP2S]/105790038 [DUSP2S]/105803445 [DUSP2S] (indirect effect)
  105802644 [DUSP2S]/105790038 [DUSP2S]/105803445 [DUSP2S] -| 105770633 [ERK]
  105799447 [PQLC2]/105763304 [PQLC2]/105787568 [PQLC2] ... L-Arginine
  105803422 [VPS11] group (105803422 [VPS11], 105801979 [VPS16], 105774019 [VPS18], 105780179 [VPS33A], 105787540 [VPS39], 105803801 [VPS39], 105789998 [VPS41], 105799128 [VPS41]) --- 105788062 [RAB7A] group (105788062 [RAB7A], 105795301 [RAB7A], 105777731 [RAB7A], 105770266 [RAB7A], 105781833 [RAB7A], 105770469 [RAB7A], 105797015 [RAB7A], 105799076 [RAB7A], 105762857 [RAB7A], 105763667 [RAB7A])

Genes
  105777441: sphingosine kinase 1 isoform X1 [K04718; EC 2.7.1.91]
  105768847: sphingosine kinase 1 isoform X1 [K04718; EC 2.7.1.91]
  105770633: mitogen-activated protein kinase homolog NTF6 isoform X1 [K04371; EC 2.7.11.24]
  105790320: mitogen-activated protein kinase kinase 6 isoform X1 [K04368; EC 2.7.12.2]
  105784362: mitogen-activated protein kinase kinase 6 [K04368; EC 2.7.12.2]
  105770274: PWWP domain-containing protein 1 [K17398; EC 2.1.1.37]
  105769355: calcium-transporting ATPase 3, endoplasmic reticulum-type isoform X2 [K05853; EC 7.2.2.10]
  105802644: protein-tyrosine-phosphatase IBR5 [K04459; EC 3.1.3.16, 3.1.3.48]
  105790038: protein-tyrosine-phosphatase IBR5 [K04459; EC 3.1.3.16, 3.1.3.48]
  105803445: protein-tyrosine-phosphatase IBR5 [K04459; EC 3.1.3.16, 3.1.3.48]
  105785566: phospholipid-transporting ATPase 3 isoform X1 [K14802; EC 7.6.2.1]
  105796275: phospholipid-transporting ATPase 1 [K14802; EC 7.6.2.1]
  105766133: phospholipid-transporting ATPase 3 [K14802; EC 7.6.2.1]
  105776323: phospholipid-transporting ATPase 1 [K14802; EC 7.6.2.1]
  105779644: phospholipid-transporting ATPase 1 [K14802; EC 7.6.2.1]
  105772857: putative ALA-interacting subunit 2 isoform X1 [K26935]
  105770701: ALA-interacting subunit 3 [K26935]
  105773337: ALA-interacting subunit 1 [K26935]
  105785914: rac-like GTP-binding protein ARAC3 [K04392]
  105787461: rac-like GTP-binding protein RHO1 isoform X1 [K04392]
  105791715: rac-like GTP-binding protein 5 [K04392]
  105790602: rac-like GTP-binding protein ARAC4 [K04392]
  105793835: rac-like GTP-binding protein 5 [K04392]
  105765747: rac-like GTP-binding protein ARAC8 isoform X1 [K04392]
  105771987: rac-like GTP-binding protein RAC13 [K04392]
  105774445: rac-like GTP-binding protein ARAC7 [K04392]
  105769244: rac-like GTP-binding protein RAC1 [K04392]
  105771177: rac-like GTP-binding protein ARAC7 [K04392]
  105770028: rac-like GTP-binding protein ARAC11 [K04392]
  105778439: rac-like GTP-binding protein RAC13 isoform X3 [K04392]
  105774872: rac-like GTP-binding protein RAC9 [K04392]
  105772613: rac-like GTP-binding protein 5 [K04392]
  105762936: rac-like GTP-binding protein ARAC3 [K04392]
  105788317: calreticulin-3 [K08057]
  105796374: calreticulin-3 [K08057]
  105782615: calreticulin isoform X1 [K08057]
  105782616: calreticulin isoform X1 [K08057]
  105783227: calreticulin [K08057]
  105761112: calreticulin [K08057]
  105784750: ras-related protein Rab5 [K07888]
  105777002: vacuolar sorting protein 3 isoform X1 [K20177]
  105763964: uncharacterized protein LOC105763964 [K20178]
  105803422: vacuolar protein-sorting-associated protein 11 homolog [K20179]
  105801979: protein VACUOLELESS1 [K20180]
  105774019: vacuolar sorting protein 18 [K20181]
  105780179: vacuolar protein-sorting-associated protein 33 homolog [K20182]
  105787540: vacuolar sorting protein 39 [K20183]
  105803801: vacuolar sorting protein 39 [K20183]
  105789998: vacuolar protein sorting-associated protein 41 homolog isoform X1 [K20184]
  105799128: vacuolar protein sorting-associated protein 41 homolog isoform X1 [K20184]
  105788062: ras-related protein Rab7 [K07897; EC 3.6.5.2]
  105795301: ras-related protein Rab7 [K07897; EC 3.6.5.2]
  105777731: ras-related protein Rab7 isoform X2 [K07897; EC 3.6.5.2]
  105770266: ras-related protein Rab7 isoform X2 [K07897; EC 3.6.5.2]
  105781833: ras-related protein Rab7 [K07897; EC 3.6.5.2]
  105770469: ras-related protein Rab7 [K07897; EC 3.6.5.2]
  105797015: ras-related protein Rab7 isoform X2 [K07897; EC 3.6.5.2]
  105799076: ras-related protein Rab7 [K07897; EC 3.6.5.2]
  105762857: ras-related protein Rab7 [K07897; EC 3.6.5.2]
  105763667: ras-related protein Rab7 [K07897; EC 3.6.5.2]
  105799447: probable vacuolar amino acid transporter YPQ2 isoform X1 [K23678]
  105763304: probable vacuolar amino acid transporter YPQ1 isoform X1 [K23678]
  105787568: probable vacuolar amino acid transporter YPQ1 [K23678]
  105770037: arginase 1, mitochondrial [K01476; EC 3.5.3.1]
  105804704: ornithine decarboxylase 1B, chloroplastic [K01581; EC 4.1.1.17]
  105804706: ornithine decarboxylase 1B, chloroplastic [K01581; EC 4.1.1.17]
  105774322: cytochrome b-c1 complex subunit Rieske-4, mitochondrial [K00411; EC 7.1.1.8]
  105800033: cytochrome b-c1 complex subunit Rieske-4, mitochondrial [K00411; EC 7.1.1.8]
  105802406: cytochrome b-c1 complex subunit Rieske-4, mitochondrial [K00411; EC 7.1.1.8]
  105763624: cytochrome b-c1 complex subunit Rieske, mitochondrial [K00411; EC 7.1.1.8]
  105802592: triacylglycerol lipase 2 [K01052; EC 3.1.1.13]
  105762793: triacylglycerol lipase 1 [K01052; EC 3.1.1.13]
  105800064: triacylglycerol lipase 2 [K01052; EC 3.1.1.13]
  105800991: triacylglycerol lipase 2 [K01052; EC 3.1.1.13]
